A KEGG organism pathway
Organism: Gordonia sp. KTR9 (Prokaryotes > Bacteria > Actinomycetota > Gordonia)
Projected from a reference pathway through KEGG orthologs, so not all of it need apply to this organism.

[Reaction sequence 1 (genes listed for only part of it)]
1) Lycopene <=> gamma-Carotene (R05341, EC 5.5.1.19). Catalysed by lycopene beta-cyclase: KTR9_2309.
2) gamma-Carotene <=> beta-Carotene (R03824, EC 5.5.1.19). Catalysed by lycopene beta-cyclase: KTR9_2309.
3) beta-Carotene => beta-Cryptoxanthin. Reaction R07558. No gene is listed for this step.
4) beta-Cryptoxanthin => Zeaxanthin. Reaction R07559. No gene is listed for this step.

[Further reactions]
  Geranylgeranyl diphosphate => Prephytoene diphosphate. 2 Geranylgeranyl diphosphate <=> Diphosphate + Prephytoene diphosphate (R02065, EC 2.5.1.32). Catalysed by 15-cis-phytoene synthase: KTR9_4488.
  Prephytoene diphosphate => 15-cis-Phytoene. Prephytoene diphosphate <=> Diphosphate + 15-cis-Phytoene (R04218, EC 2.5.1.32). Catalysed by 15-cis-phytoene synthase: KTR9_4488.
  delta-Carotene <=> alpha-Carotene (R06962, EC 5.5.1.19). Catalysed by lycopene beta-cyclase: KTR9_2309.
  Prephytoene diphosphate => 15-cis-Phytoene. Prephytoene diphosphate <=> all-trans-Phytoene + Diphosphate (R07270, EC 2.5.1.32). Catalysed by 15-cis-phytoene synthase: KTR9_4488.
  all-trans-Neurosporene <=> beta-Zeacarotene (R04801, EC 5.5.1.19). Catalysed by lycopene beta-cyclase: KTR9_2309.
  beta-Zeacarotene <=> 7,8-Dihydro-beta-carotene (R07856, EC 5.5.1.19). Catalysed by lycopene beta-cyclase: KTR9_2309.

The pathway described above: Carotenoid biosynthesis - Gordonia sp. KTR9
KEGG pathway gor00906
Class: Metabolism > Metabolism of terpenoids and polyketides
